Organism: Pinus taeda

Inferred computationally, by protein orthology, from the curated rice pathway; names of forms and residue numbers follow that pathway's proteins.

Steps in order:

Step 1. S-methyl-L-methionine+L-homocysteine->L-methionine
Reaction: LHCYS + SMM => L-Met
Compartment: cytosol
Catalysed by: homocysteine S-methyltransferase, S-adenosylmethionine-homocysteine S-methyltransferase activity (EC 2.1.1.10)
Where:
  LHCYS = L-homocysteine
  SMM = S-methyl-L-methionine zwitterion
  L-Met = L-methionine zwitterion
  homocysteine S-methyltransferase = any of PITA_000029306-RA, PITA_000010352-RA
Follows, from another pathway: cystathionine beta-lyase
Followed by: step 2

Step 2. Methionine S-methyltransferase
Reaction: L-Met + AdoMet => AdoHcy + SMM
Compartment: cytosol
Catalysed by: PITA_000003273-RA, methionine S-methyltransferase activity (EC 2.1.1.12)
Where:
  AdoMet = S-adenosyl-L-methionine zwitterion
  AdoHcy = S-adenosyl-L-homocysteine zwitterion
Followed by: step 1

Members (3): PITA_000003273-RA, PITA_000010352-RA, PITA_000029306-RA

Pathway: S-methylmethionine cycle
Plant Reactome R-PTA-1119349; GO: S-methylmethionine cycle (GO:0033528)

Part of: Amino acid metabolism